# Cationic antimicrobial peptide (CAMP) resistance - Deinococcus sonorensis
KEGG pathway dsc01503
Organism: Deinococcus sonorensis (Prokaryotes > Bacteria > Deinococcota > Deinococcus)
Genes are placed on KEGG's reference pathway by orthology. The organism may not use every step.
Only part of this genome's gene assignments is listed here.
Class: Human Diseases > Drug resistance: antimicrobial

Cationic antimicrobial peptides (CAMPs) play an important role in host defense against microbial infection and are key components of the innate immune response. These are found among all classes of life ranging from prokaryotes to humans. In addition to the natural peptides, thousands of synthetic variants have been produced. CAMPs weaken the integrity of the bacterial inner and outer membranes and subsequently kill bacterial cells. On the other hand, bacteria have developed a number of mechanisms against CAMPs. These resistance mechanisms include decreased affinity to CAMPs by substitution of anionic cell surface constituents with cationic molecules; biosynthesis and crosslinking of cell envelope components; external trapping mechanisms that bind or neutralize the CAMPs by direct secretion of proteins, or the release of CAMPs binding molecules from the host cell surface; membrane efflux pumps; and production of peptidases.

Genes:
  ABOD76_12510: N-acetylmuramoyl-L-alanine amidase [K01448; EC 3.5.1.28]
